A KEGG organism pathway
Organism: Enterobacter cloacae ECNIH5 (Prokaryotes > Bacteria > Enterobacteria > Enterobacter)
The steps and any description are KEGG's general ones. This genome's genes are matched to them by orthology.

Reaction sequence 1
1) D-Galactose <=> alpha-D-Galactose (R10619, EC 5.1.3.3). Catalysed by aldose 1-epimerase: galM (ECNIH5_06525).
2) alpha-D-Galactose => alpha-D-Galactose 1-phosphate. ATP + alpha-D-Galactose <=> ADP + alpha-D-Galactose 1-phosphate (R01092, EC 2.7.1.6). Catalysed by galactokinase: ECNIH5_06530.
3) alpha-D-Galactose 1-phosphate + UDP-glucose <=> UDP-alpha-D-galactose + D-Glucose 1-phosphate. UDP-glucose + alpha-D-Galactose 1-phosphate <=> D-Glucose 1-phosphate + UDP-alpha-D-galactose (R00955, EC 2.7.7.12). Catalysed by UDPglucose--hexose-1-phosphate uridylyltransferase: ECNIH5_06535.
4) UDP-alpha-D-galactose <=> UDP-glucose. UDP-glucose <=> UDP-alpha-D-galactose (R00291, EC 5.1.3.2). Catalysed by UDP-glucose 4-epimerase: ECNIH5_06540.

Reaction sequence 2
1) D-Galactonate => 2-Dehydro-3-deoxy-D-galactonate. D-Galactonate <=> 2-Dehydro-3-deoxy-D-galactonate + H2O (R03033, EC 4.2.1.6). Catalysed by galactonate dehydratase: ECNIH5_00275.
2) 2-Dehydro-3-deoxy-D-galactonate => 2-Dehydro-3-deoxy-6-phospho-D-galactonate. ATP + 2-Dehydro-3-deoxy-D-galactonate <=> ADP + 2-Dehydro-3-deoxy-6-phospho-D-galactonate (R03387, EC 2.7.1.58). Catalysed by 2-dehydro-3-deoxygalactonokinase: ECNIH5_00265.
3) 2-Dehydro-3-deoxy-6-phospho-D-galactonate => D-Glyceraldehyde 3-phosphate. 2-Dehydro-3-deoxy-6-phospho-D-galactonate <=> Pyruvate + D-Glyceraldehyde 3-phosphate (R01064, EC 4.1.2.21). Catalysed by 2-dehydro-3-deoxyphosphogalactonate aldolase: ECNIH5_00270.
4) D-Glyceraldehyde 3-phosphate => 3-Phospho-D-glyceroyl phosphate. D-Glyceraldehyde 3-phosphate + Orthophosphate + NAD+ <=> 3-Phospho-D-glyceroyl phosphate + NADH + H+ (R01061, EC 1.2.1.12). Catalysed by glyceraldehyde 3-phosphate dehydrogenase (phosphorylating): ECNIH5_08575, ECNIH5_12560.
5) 3-Phospho-D-glyceroyl phosphate => 3-Phospho-D-glycerate. ATP + 3-Phospho-D-glycerate <=> ADP + 3-Phospho-D-glyceroyl phosphate (R01512, EC 2.7.2.3). Catalysed by phosphoglycerate kinase: ECNIH5_17815.

Further reactions
D-Tagatose 6-phosphate <=> D-Tagatose 1,6-bisphosphate. D-Tagatose 6-phosphate + ATP <=> D-Tagatose 1,6-bisphosphate + ADP (R03236, EC 2.7.1.11). Catalysed by 6-phosphofructokinase 1: ECNIH5_21540; 6-phosphofructokinase 2: ECNIH5_08820.
D-Tagatose 1,6-bisphosphate <=> Glycerone phosphate + D-Glyceraldehyde 3-phosphate (R01069, EC 4.1.2.40). Catalysed by tagatose 1,6-diphosphate aldolase GatY/KbaY: kbaY (ECNIH5_19110); D-tagatose-1,6-bisphosphate aldolase subunit GatZ/KbaZ: ECNIH5_19075.
D-Tagatose 6-phosphate <=> D-Tagatose 1,6-bisphosphate. CTP + D-Tagatose 6-phosphate <=> CDP + D-Tagatose 1,6-bisphosphate (R03237, EC 2.7.1.11). Catalysed by 6-phosphofructokinase 1: ECNIH5_21540; 6-phosphofructokinase 2: ECNIH5_08820.
D-Tagatose 6-phosphate <=> D-Tagatose 1,6-bisphosphate. UTP + D-Tagatose 6-phosphate <=> UDP + D-Tagatose 1,6-bisphosphate (R03238, EC 2.7.1.11). Catalysed by 6-phosphofructokinase 1: ECNIH5_21540; 6-phosphofructokinase 2: ECNIH5_08820.
D-Tagatose 6-phosphate <=> D-Tagatose 1,6-bisphosphate. ITP + D-Tagatose 6-phosphate <=> IDP + D-Tagatose 1,6-bisphosphate (R03239, EC 2.7.1.11). Catalysed by 6-phosphofructokinase 1: ECNIH5_21540; 6-phosphofructokinase 2: ECNIH5_08820.
D-Galactose <=> D-Tagatose (R13545, EC 5.3.1.4). Catalysed by L-arabinose isomerase: ECNIH5_03530.
Lactose => alpha-D-Glucose + D-Galactose. Lactose + H2O <=> alpha-D-Glucose + D-Galactose (R01678, EC 3.2.1.23). Catalysed by beta-galactosidase: lacZ (ECNIH5_05135), lacZ (ECNIH5_22100).
alpha-D-Glucose <=> alpha-D-Glucose 6-phosphate. ATP + alpha-D-Glucose <=> ADP + alpha-D-Glucose 6-phosphate (R01786, EC 2.7.1.2). Catalysed by glucokinase: glk (ECNIH5_15265).
Galactan => D-Galactose. Galactan + H2O <=> D-Galactose + Galactan (R01105, EC 3.2.1.23). Catalysed by beta-galactosidase: lacZ.
Sucrose => D-Glucose + D-Fructose. Sucrose + H2O <=> D-Fructose + D-Glucose (R00801, EC 3.2.1.20, 3.2.1.26). Catalysed by alpha-glucosidase: ECNIH5_04790, ECNIH5_06895; beta-fructofuranosidase: ECNIH5_10955.
Raffinose => Melibiose. Raffinose + H2O <=> Melibiose + D-Fructose (R02410, EC 3.2.1.26). Catalysed by beta-fructofuranosidase: ECNIH5_10955.
Stachyose => D-Gal alpha 1->6D-Gal alpha 1->6D-Glucose. Stachyose + H2O <=> D-Gal alpha 1->6D-Gal alpha 1->6D-Glucose + D-Fructose (R03635, EC 3.2.1.26). Catalysed by beta-fructofuranosidase: ECNIH5_10955.
D-Glucose 1-phosphate <=> UDP-glucose. UTP + D-Glucose 1-phosphate <=> Diphosphate + UDP-glucose (R00289, EC 2.7.7.9). Catalysed by UTP--glucose-1-phosphate uridylyltransferase: ECNIH5_11945, ECNIH5_14025.
D-Glucose 1-phosphate <=> alpha-D-Glucose 6-phosphate (R00959, EC 5.4.2.2). Catalysed by phosphoglucomutase: ECNIH5_06275.
N-Acetyl-D-galactosamine => N-Acetyl-D-galactosamine 6-phosphate. N-Acetyl-D-galactosamine + Protein N(pi)-phospho-L-histidine <=> N-Acetyl-D-galactosamine 6-phosphate + Protein histidine (R08366, EC 2.7.1.-). Catalysed by N-acetylgalactosamine PTS system EIIA component: ECNIH5_19095; N-acetylgalactosamine PTS system EIIB component: ECNIH5_19080; N-acetylgalactosamine PTS system EIIC component: ECNIH5_19085; N-acetylgalactosamine PTS system EIID component: ECNIH5_19090.
N-Acetyl-D-galactosamine 6-phosphate => D-Galactosamine 6-phosphate. N-Acetyl-D-galactosamine 6-phosphate + H2O <=> D-Galactosamine 6-phosphate + Acetate (R05168, EC 3.5.1.-). Catalysed by N-acetylgalactosamine-6-phosphate deacetylase: ECNIH5_19100.
D-Galactosamine 6-phosphate => D-Tagatose 6-phosphate. D-Galactosamine 6-phosphate + H2O <=> D-Tagatose 6-phosphate + Ammonia (R08365, EC 3.5.99.-). Catalysed by D-galactosamine 6-phosphate deaminase/isomerase: ECNIH5_19105.
D-Galactosamine => D-Galactosamine 6-phosphate. D-Galactosamine + Protein N(pi)-phospho-L-histidine <=> D-Galactosamine 6-phosphate + Protein histidine (R08367, EC 2.7.1.-). Catalysed by N-acetylgalactosamine PTS system EIIA component: ECNIH5_19095.

Compounds on the reference map, across all species
UDP-glucose; D-Glucose; UDP-alpha-D-galactose; D-Fructose 6-phosphate; Sucrose; D-Fructose; D-Glucose 1-phosphate; Glycerone phosphate; Glycerol; D-Glyceraldehyde 3-phosphate; D-Galactose; myo-Inositol; D-Mannose; Lactose; alpha-D-Glucose; alpha-D-Galactose 1-phosphate; Raffinose; D-Glyceraldehyde; alpha-D-Glucose 6-phosphate; D-Sorbitol; D-Tagatose; D-Galactonate; alpha-D-Galactose; D-Tagatose 6-phosphate; D-Galactose 6-phosphate; N-Acetyl-D-galactosamine; 2-Dehydro-3-deoxy-D-galactonate; alpha-D-Galactosyl-(1->3)-1D-myo-inositol; 2-Dehydro-3-deoxy-6-phospho-D-galactonate; Stachyose; Galactitol; D-Galactosamine; D-Galactono-1,5-lactone; D-Galactono-1,4-lactone; UDP-alpha-D-galactofuranose; D-Tagatose 1,6-bisphosphate; Lactose 6'-phosphate; Melibiitol; Epimelibiose; 3-beta-D-Galactosyl-sn-glycerol; Melibiose; D-Gal alpha 1->6D-Gal alpha 1->6D-Glucose; Galactan; Galactitol 1-phosphate; N-Acetyl-D-galactosamine 6-phosphate; D-Galactosamine 6-phosphate

This pathway is Galactose metabolism - Enterobacter cloacae ECNIH5.
KEGG pathway ecli00052
Class: Metabolism > Carbohydrate metabolism

Modules complete in this genome
Galactonate degradation, De Ley-Doudoroff pathway, galactonate => glycerate-3P (M00552)
Galactose degradation, Leloir pathway, galactose => alpha-D-glucose-1P (M00632)
UDP-Gal biosynthesis, Gal => UDP-Gal (M00554)

Related pathways
Glycolysis / Gluconeogenesis; Pentose phosphate pathway; Pentose and glucuronate interconversions; Fructose and mannose metabolism; Amino sugar and nucleotide sugar metabolism
